L-ascorbate biosynthesis in Micromonospora inaquosa

Class: Cofactor biosynthesis. Proteins placed by automatic annotation (unreviewed entries).

Other members. Genes: DLJ59_15230 (A0A3N9WNV8)
